Mureine biosynthesis in Alkalicella caledoniensis LB2

Genome GCF_014467015.1 (Clostridia); 11 of 11 orthologous groups present.

- MurA, UDP-N-acetylglucosamine enolpyruvyl transferase (COG0766; EC 2.5.1.7): HYG86_RS09810 (WP_213165405.1, 419 aa), HYG86_RS10585 (WP_213165543.1, 416 aa), HYG86_RS16755 (WP_213166699.1, 420 aa)
  phosphoenolpyruvate + UDP-N-acetyl-alpha-D-glucosamine = UDP-N-acetyl-3-O-(1-carboxyvinyl)-alpha-D-glucosamine + phosphate
- MurB, UDP-N-acetylmuramate dehydrogenase (COG0812; 1.3.1.98): HYG86_RS06930 (WP_213168303.1, 296 aa), HYG86_RS16750 (WP_213166698.1, 308 aa)
  UDP-N-acetyl-alpha-D-muramate + NADP(+) = UDP-N-acetyl-3-O-(1-carboxyvinyl)-alpha-D-glucosamine + NADPH + H(+)
- MurC, UDP-N-acetylmuramate-alanine ligase (COG0773; EC 6.3.2.8): HYG86_RS06990 (WP_213168324.1, 458 aa)
  UDP-N-acetyl-alpha-D-muramate + L-alanine + ATP = UDP-N-acetyl-alpha-D-muramoyl-L-alanine + ADP + phosphate + H(+)
- MurD, UDP-N-acetylmuramoylalanine-D-glutamate ligase (COG0771; EC 6.3.2.9): HYG86_RS16740 (WP_213166696.1, 449 aa)
  UDP-N-acetyl-alpha-D-muramoyl-L-alanine + D-glutamate + ATP = UDP-N-acetyl-alpha-D-muramoyl-L-alanyl-D-glutamate + ADP + phosphate + H(+)
- MurE, UDP-N-acetylmuramyl tripeptide synthase (COG0769; EC 6.3.2.13): HYG86_RS08890 (WP_213168955.1, 876 aa), HYG86_RS10180 (WP_213165468.1, 524 aa), HYG86_RS16610 (WP_213166671.1, 492 aa), HYG86_RS16725 (WP_213166693.1, 502 aa)
  UDP-N-acetyl-alpha-D-muramoyl-L-alanyl-D-glutamate + meso-2,6-diaminopimelate + ATP = UDP-N-acetyl-alpha-D-muramoyl-L-alanyl-gamma-D-glutamyl-meso-2,6-diaminopimelate + ADP + phosphate + H(+)
- MurF, UDP-N-acetylmuramyl pentapeptide synthase (COG0770; EC 6.3.2.10): HYG86_RS01240 (WP_213167158.1, 795 aa), HYG86_RS02960 (WP_213167461.1, 473 aa), HYG86_RS16730 (WP_213166694.1, 459 aa)
  UDP-N-acetyl-alpha-D-muramoyl-L-alanyl-gamma-D-glutamyl-L-lysine + D-alanyl-D-alanine + ATP = UDP-N-acetyl-alpha-D-muramoyl-L-alanyl-gamma-D-glutamyl-L-lysyl-D-alanyl-D-alanine + ADP + phosphate + H(+)
- Rfe, UDP-N-acetylmuramyl pentapeptide phosphotransferase/UDP-N-acetylglucosamine-1-phosphate transferase (COG0472; EC 2.7.8.13): HYG86_RS16735 (WP_213166695.1, 321 aa)
  UDP-N-acetyl-alpha-D-muramoyl-L-alanyl-gamma-D-glutamyl-L-lysyl-D-alanyl-D-alanine + di-trans,octa-cis-undecaprenyl phosphate = Mur2Ac(oyl-L-Ala-gamma-D-Glu-L-Lys-D-Ala-D-Ala)-di-trans,octa-cis-undecaprenyl diphosphate + UMP
- MurG, UDP-N-acetylglucosamine:LPS N-acetylglucosamine transferase (COG0707; EC 2.4.1.227): HYG86_RS12810 (WP_213165975.1, 354 aa)
  Mur2Ac(oyl-L-Ala-gamma-D-Glu-L-Lys-D-Ala-D-Ala)-di-trans,octa-cis-undecaprenyl diphosphate + UDP-N-acetyl-alpha-D-glucosamine = beta-D-GlcNAc-(1->4)-Mur2Ac(oyl-L-Ala-gamma-D-Glu-L-Lys-D-Ala-D-Ala)-di-trans,octa-cis-undecaprenyl diphosphate + UDP + H(+)
- MurI, Glutamate racemase (COG0796; EC 5.1.1.3): HYG86_RS02385 (WP_213167352.1, 266 aa)
  L-glutamate = D-glutamate
- DdlA, D-alanine-D-alanine ligase (COG1181; EC 6.3.2.4): HYG86_RS02865 (WP_213167442.1, 366 aa), HYG86_RS08890 (WP_213168955.1, 876 aa), HYG86_RS15795 (WP_213166524.1, 357 aa)
  2 D-alanine + ATP = D-alanyl-D-alanine + ADP + phosphate + H(+)
- Alr, Alanine racemase (COG0787; EC 5.1.1.1): HYG86_RS07135 (WP_213168375.1, 368 aa)
  L-alanine = D-alanine
